DTDP-L-rhamnose biosynthesis in Fischerella muscicola CCMEE 5323

Class: Carbohydrate biosynthesis. Proteins placed by automatic annotation (unreviewed entries).

Member: dTDP-4-dehydrorhamnose 3,5-epimerase (EC 5.1.3.13). Genes: rfbC (CEN44_23015, A0A2N6JXG6), rfbC (CEN44_05965, A0A2N6K6D7), rfbC (CEN44_04070, A0A2N6K7C4)
  dTDP-4-dehydro-6-deoxy-alpha-D-glucose = dTDP-4-dehydro-beta-L-rhamnose [RHEA:16969]
Other members. Genes: rfbD (CEN44_23020, A0A2N6JXI0), CEN44_11990 (A0A2N6K3G3), rfbD (CEN44_05960, A0A2N6K6D6)
